Organism: Manihot esculenta
Source: MapMan bin assignment (MapMan store resource 540)

Genes assigned to this bin (2):
- LOC110624692 (spliceosome-associated protein 130 A)
- LOC110618477 (spliceosome-associated protein 130 A)

MapMan bin: RNA processing > pre-RNA splicing > U2-type-intron-specific major spliceosome > U2 small nuclear ribonucleoprotein particle (snRNP) > splicing factor 3B complex > component SF3B3/SAP130
Identifier: 16.1.1.2.4.3
Parent bin: RNA processing > pre-RNA splicing > U2-type-intron-specific major spliceosome > U2 small nuclear ribonucleoprotein particle (snRNP) > splicing factor 3B complex
